# Amino acid metabolism > degradation > methionine > methionine gamma-lyase

Organism: Malus domestica
Source: MapMan bin assignment (PLAZA 5.0)

Genes assigned to this bin (4):
MD06G1118700, MD10G1269200, MD11G1108600, MD14G1126800

Identifier: 4.2.9.1
Parent bin: Amino acid metabolism > degradation > methionine
